DTDP-L-rhamnose biosynthesis in Mesorhizobium denitrificans

Class: Carbohydrate biosynthesis. Proteins placed by automatic annotation (unreviewed entries).

Member: dTDP-4-dehydrorhamnose 3,5-epimerase (EC 5.1.3.13). Genes: rfbC (DY251_19955, A0A371X428)
  dTDP-4-dehydro-6-deoxy-alpha-D-glucose = dTDP-4-dehydro-beta-L-rhamnose [RHEA:16969]
Member: dTDP-4-dehydrorhamnose reductase (EC 1.1.1.133). Genes: rfbD (DY251_19965, A0A371X408)
  dTDP-beta-L-rhamnose + NADP(+) = dTDP-4-dehydro-beta-L-rhamnose + NADPH + H(+) [RHEA:21796]
